# Styrene degradation - Spirosoma montaniterrae
KEGG pathway smon00643
Organism: Spirosoma montaniterrae (Prokaryotes > Bacteria > Bacteroidota > Spirosoma)
Derived from the reference map by orthology, which does not show that the pathway is active here.
Class: Metabolism > Xenobiotics biodegradation and metabolism

## Reactions
Homogentisate => 4-Maleylacetoacetate. Homogentisate + Oxygen <=> 4-Maleylacetoacetate (R02519, EC 1.13.11.5). Catalysed by homogentisate 1,2-dioxygenase: AWR27_00920.
4-Fumarylacetoacetate => Fumarate + Acetoacetate. Acetoacetate + Fumarate <=> 4-Fumarylacetoacetate + H2O (R01364, EC 3.7.1.2). Catalysed by fumarylacetoacetase: AWR27_00900.
3-Vinylcatechol => 2-Hydroxy-6-oxoocta-2,4,7-trienoate. 3-Vinylcatechol + Oxygen <=> 2-Hydroxy-6-oxoocta-2,4,7-trienoate (R05404, EC 1.13.11.2). Catalysed by catechol 2,3-dioxygenase: AWR27_17735.
